Organism: Aegilops tauschii
Source: MapMan bin assignment (PLAZA 5.0)

ARF-GTPase (8):
AET4Gv20337900, AET7Gv20693300, AET5Gv21083500, AET1Gv20726800, AET6Gv20682800, AET3Gv20763600, AET2Gv20549000, AET1Gv20510500

ARF-GTPase guanyl-nucleotide exchange (7):
AET2Gv20427700, AET3Gv20601100, AET4Gv20028700, AET4Gv20568000, AET5Gv20839400, AET6Gv20425100, AET7Gv20968500

ARF-GTPase activation (12):
AET4Gv20524700, AET1Gv20501800, AET6Gv20609300, AET2Gv20429200, AET4Gv20463300, AET5Gv21229100, AET6Gv20412000, AET3Gv20764500, AET6Gv20719700, AET1Gv20585900, AET5Gv20682700, AET7Gv20647000

MapMan bin: Vesicle trafficking > post-Golgi trafficking > coat protein recruiting
Identifier: 22.3.2
Parent bin: Vesicle trafficking > post-Golgi trafficking
Child terms with annotated genes: Vesicle trafficking > post-Golgi trafficking > coat protein recruiting > ARF-GTPase (8); Vesicle trafficking > post-Golgi trafficking > coat protein recruiting > ARF-GTPase guanyl-nucleotide exchange (7); Vesicle trafficking > post-Golgi trafficking > coat protein recruiting > ARF-GTPase activation (12)
